EMBL GEMs Brachybacterium massiliense mt5: genome-scale metabolic model of Brachybacterium massiliense mt5
Built automatically with CarveMe from the RefSeq genome (Machado et al. 2018, PMID 30192979).

The model has 1444 reactions, 1028 metabolites and 728 genes. Metabolites by compartment: cytosol 743, periplasm 145, extracellular space 140.
The model file names no subsystems; reactions are grouped by the subsystem or pathway that their identifiers have in BiGG, VMH, KEGG or MetaCyc, so a group may be only a fragment of its pathway.

Subsystems (reactions, genes):
- Exchange and demand reactions: 140, 0
- Transport, Inner Membrane: 108, 61
- Cell Envelope Biosynthesis: 106, 40
- Cofactor and Prosthetic Group Biosynthesis: 105, 90
- Glycerophospholipid metabolism: 91, 14
- Alternate Carbon Metabolism: 82, 75
- Nucleotide Salvage Pathway: 82, 50
- Transport: 80, 71
- Membrane Lipid Metabolism: 45, 10
- Transport, Outer Membrane Porin: 44, 1
- Inorganic Ion Transport and Metabolism: 41, 15
- Transport, extracellular: 32, 23
- Arginine and proline metabolism: 24, 20
- Purine and Pyrimidine Biosynthesis: 22, 23
- Tyrosine, Tryptophan, and Phenylalanine Metabolism: 22, 21
- Methionine Metabolism: 20, 13
- Glycolysis / Gluconeogenesis: 20, 32
- Valine, leucine, and isoleucine metabolism: 18, 15
- Reactions with no subsystem: 18, 9
- Oxidative Phosphorylation: 16, 31
- Citric Acid Cycle: 15, 16
- Murein Recycling: 14, 7
- Histidine metabolism: 14, 16
- Threonine and Lysine Metabolism: 12, 13
- Folate Metabolism: 12, 13
- Cysteine Metabolism: 11, 12
- Glycine and Serine Metabolism: 11, 10
- Pyruvate metabolism: 10, 8
- Pentose phosphate pathway: 10, 13
- 4 hydroxyphenylacetate catabolism: 8, 5
- PHAs Metabolism: 8, 1
- Alanine and Aspartate Metabolism: 8, 8
- Murein Biosynthesis: 8, 4
- Vitamins and Cofactor Biosynthesis: 6, 4
- Redox Metabolism: 6, 8
- Lysine metabolism: 6, 4
- Carbohydrates and related molecules: 6, 5
- Fatty Acid Metabolism: 6, 1
- Xylan Metabolism: 6, 5
- Anaplerotic Reactions: 6, 7
- Amino Acid Metabolism: 5, 7
- Transport, Outer Membrane: 5, 1
- Sulfur metabolism: 4, 4
- Polyprenyl Metabolism: 4, 1
- Glutamate metabolism: 4, 5
- Aromatic Acid Breakdown: 3, 4
- Pentose and glucuronate interconversions: 3, 3
- Fatty Acid Degradation: 3, 2
- Nucleotide Metabolism: 3, 3
- TCA cycle: 3, 4
- Glycerolipid metabolism: 3, 6
- Methylglyoxal Metabolism: 3, 6
- Starch and sucrose metabolism: 3, 4
- Pyrimidine metabolism: 3, 2
- Fatty acid activation: 3, 2
- Central Metabolism: 3, 4
- Galactose metabolism: 3, 2
- Glyoxylate Metabolism: 3, 3
- Fatty acid synthesis: 3, 2
- Propanoate metabolism: 2, 2
- Thiamine metabolism: 2, 1
- Tryptophan metabolism: 2, 3
- Glycine, serine and threonine metabolism: 2, 2
- Alternate Carbon and Nitrogen source, Amines and Polyamines Metabolism: 2, 2
- Butanoate metabolism: 2, 2
- Membrane bioenergetics: 2, 1
- Purine metabolism: 2, 1
- Riboflavin metabolism: 2, 2
- Glucan Metabolism: 2, 2
- Glyoxylate and dicarboxylate metabolism: 2, 1
- Glycine, serine, alanine, and threonine metabolism: 2, 2
- Nitrogen metabolism: 2, 3
- Amino acids and related molecules: 2, 2
- Sugar Metabolism: 2, 2
- NAD Metabolism: 2, 1
- Biomass and maintenance functions: 2, 3
- Gluconeogenesis: 2, 2
- Respiration: 2, 1
- Fructose and mannose metabolism: 2, 1
- Cofactor Metabolism: 2, 2
- Urea cycle and metabolism of amino groups: 1, 1
- Aminosugars metabolism: 1, 1
- Pyruvate Met: 1, 1
- Nucleotides and nucleic acids: 1, 0
- Nucleotides: 1, 1
- Coenzymes and prosthetic groups: 1, 1
- IMP Biosynthesis: 1, 3
- Ubiquinone Biosynthesis: 1, 1
- Other Amino Acid Metabolism: 1, 1
- Folate biosynthesis: 1, 1
- UTP/CTP de novo Synthesis: 1, 1
- Valine, leucine and isoleucine degradation: 1, 0
- One carbon pool by folate: 1, 2
- Putative Transporters: 1, 0
- Calvin cycle/Pentose phosphate pathway: 1, 0
- Glutathione metabolism: 1, 2
- Tyrosine metabolism: 1, 1
- Lipids: 1, 2
- Fatty acid elongation: 1, 2
- Channel-type facilitator: 1, 3
- Laminarine Metabolism: 1, 2
- Inositol phosphate metabolism: 1, 1
- 1 2 Propanediol Catabolism: 1, 0
- Inositol Metabolism: 1, 1
- Energy Metabolism: 1, 0
- Nicotinate and nicotinamide metabolism: 1, 1
- Other: 1, 0
- Photorespiration/Glyoxylate Degredation: 1, 0
- CoA Biosynthesis: 1, 1
- Vitamin B6 metabolism: 1, 2
- Pyridoxine Metabolism: 1, 2
- Alternate Carbon source: 1, 0
- Secondary transporters: 1, 0
- Alanine, aspartate and glutamate metabolism: 1, 0
- Oxidoreduction of electron transfer metabolites: 1, 1
- SUCC transport: 1, 1
- Lipopolysaccharide biosynthesis: 1, 1
- Cofactor and Prosthetic Group Metabolism: 1, 2
- Aminosugar metabolism: 1, 2

Biomass reaction Biomass reaction: 0.000215957 10-Formyltetrahydrofolate + 0.497466 L-Alanine + 0.000215957 S-Adenosyl-L-methionine + 0.286451 L-Arginine + 0.233442 L-Asparagine + 0.233442 L-Aspartate + 52.4155 ATP + 0.00504062 Calcium + 0.00504062 Chloride + 0.000557809 Coenzyme A + 9.68419e-05 Co2+ + 0.129292 CTP + 0.000686609 Cu2+ + 0.0886878 L-Cysteine + 0.0253397 DATP + 0.0261638 DCTP + 0.0261638 DGTP + 0.0253397 DTTP + 0.000215957 Flavin adenine dinucleotide oxidized + 0.00650293 Fe2+ + 0.00756142 Fe3+ + 0.254849 L-Glutamine + 0.254849 L-Glutamate + 0.59329 Glycine + 0.208303 GTP + 47.0666 H2O + 0.0917461 L-Histidine + 0.281354 L-Isoleucine + 0.189029 Potassium + 0.436303 L-Leucine + 0.332324 L-Lysine + 0.148832 L-Methionine + 0.00840103 Magnesium + 0.000215957 5,10-Methylenetetrahydrofolate + 0.000669178 Mn2+ + 9.68419e-05 Menaquinol 8 + 0.00177318 Nicotinamide adenine dinucleotide + 0.000432883 Nicotinamide adenine dinucleotide phosphate + 0.179414 L-Phenylalanine + 0.214074 L-Proline + 0.000215957 Pyridoxal 5'-phosphate + 0.000215957 Riboflavin + 0.208977 L-Serine + 0.004201 Sulfate + 0.000215957 5,6,7,8-Tetrahydrofolate + 0.000215957 Thiamine diphosphate + 0.245675 L-Threonine + 0.0550478 L-Tryptophan + 0.133541 L-Tyrosine + 0.0968419 Undecaprenyl-diphospho-N-acetylmuramoyl-(N-acetylglucosamine)-L-ala-D-glu-meso-2,6-diaminopimeloyl-D-ala-D-ala + 0.139553 UTP + 0.409798 L-Valine + 0.000330231 Zinc => 52.2462 ADP + 52.2462 H+ + 52.242 Phosphate + 0.749462 Diphosphate